# Sulfoquinovose metabolism - Roseovarius sp. AK1035
KEGG pathway rok00566
Organism: Roseovarius sp. AK1035 (Prokaryotes > Bacteria > Alphaproteobacteria > Roseovarius)
Derived from the reference map by orthology, which does not show that the pathway is active here.

[Reactions]
- Links 2-Oxo-3-hydroxypropane-1-sulfonate and (R)-2,3-Dihydroxypropane-1-sulfonate. 2-Oxo-3-hydroxypropane-1-sulfonate + NADH + H+ <=> (R)-2,3-Dihydroxypropane-1-sulfonate + NAD+ (R13575, EC 1.1.1.-). Catalysed by (R)-2,3-Dihydroxypropane-1-sulfonate 2-dehydrogenase: RAK1035_0824.
- Links (R)-2,3-Dihydroxypropane-1-sulfonate and (2R)-3-Sulfolactate. (R)-2,3-Dihydroxypropane-1-sulfonate + 2 NAD+ + H2O <=> (2R)-3-Sulfolactate + 2 NADH + 2 H+ (R09545, EC 1.1.1.308). Catalysed by sulfopropanediol 3-dehydrogenase: RAK1035_0822.
- (2R)-3-Sulfolactate <=> 3-Sulfopyruvate. (2R)-3-Sulfolactate + NAD+ <=> 3-Sulfopyruvate + NADH + H+ (R07136, EC 1.1.1.37). Catalysed by malate dehydrogenase: RAK1035_0673.
- Links (2R)-3-Sulfolactate and 3-Sulfopyruvate. (2R)-3-Sulfolactate + NADP+ <=> 3-Sulfopyruvate + NADPH + H+ (R07137, EC 1.1.1.338). Catalysed by (2R)-3-sulfolactate dehydrogenase (NADP+): RAK1035_2264.
